Methylglyoxal degradation in Paracandidimonas soli

Class: Secondary metabolite metabolism. Proteins placed by automatic annotation (unreviewed entries).

Sub-pathway: (R)-lactate from methylglyoxal
Step 1 of 2: lactoylglutathione lyase (EC 4.4.1.5). Genes: EV686_101606 (A0A4R3VGI9)
  (R)-S-lactoylglutathione = methylglyoxal + glutathione [RHEA:19069]
Step 2 of 2: hydroxyacylglutathione hydrolase (EC 3.1.2.6). Genes: gloB (EV686_10248, A0A4V2VS74)
  an S-(2-hydroxyacyl)glutathione + H2O = a 2-hydroxy carboxylate + glutathione + H(+) [RHEA:21864]
